Cell wall organisation > cellulose > cellulose-hemicellulose network assembly > regulatory protein (KOBITO)
Davidia involucrata, MapMan bin assignment (PLAZA 5.0)

Identifier: 21.1.2.3
Parent bin: Cell wall organisation > cellulose > cellulose-hemicellulose network assembly

Genes assigned to this bin (4):
Dinv03573 Dinv18687 Dinv18688 Dinv30295
